DNA damage response > DNA-protein crosslink (DPC) repair > protein component peptidase (WSS1a)
Lactuca sativa, MapMan bin assignment (PLAZA 5.0)

Identifier: 14.10.2
Parent bin: DNA damage response > DNA-protein crosslink (DPC) repair

Genes assigned to this bin (2):
- Lsat_1_v5_gn_4_89280
- Lsat_1_v5_gn_1_26441
